A KEGG organism pathway
Organism: Bisgaardia hudsonensis (Prokaryotes > Bacteria > other Gammaproteobacteria > Bisgaardia)
Derived from the reference map by orthology, which does not show that the pathway is active here.

## Interactions and regulation (reference wiring, genes placed by orthology)
* Key: -> activation, -| inhibition, => induced expression, =| repressed expression, --- binding, -+- dissociation, ..> indirect effect, -/- lost interaction, ... state change.
* A6A11_02570 [ompF] -> beta-Lactam antibiotics
* beta-Lactam antibiotics -| A6A11_07285 [mrcA]; A6A11_02000 [mrdA]; A6A11_06990 [ftsI]; the complex of A6A11_00985 [acrB] + A6A11_00980 [acrA]
* beta-Lactam antibiotics -> A6A11_07380 [ampG]; oppB group (oppB, A6A11_08125 [oppA], A6A11_08135 [oppC], A6A11_08140 [oppD], A6A11_08145 [oppF]) (indirect effect)
* oppB group -> A6A11_07130 [nagZ] (indirect effect)
* A6A11_07380 [ampG] -> A6A11_07130 [nagZ] (indirect effect)
* A6A11_00975 [acrR] =| A6A11_00980 [acrA]; A6A11_00985 [acrB]

## Genes
* A6A11_02570: hypothetical protein [K09476]
* A6A11_07380: AmpG family muropeptide MFS transporter [K08218]
* A6A11_07130: beta-N-acetylhexosaminidase [K01207; EC 3.2.1.52]
* A6A11_08125: oligopeptide ABC transporter substrate-binding protein OppA [K15580]
* oppB (A6A11_08130): oligopeptide transporter permease [K15581]
* A6A11_08135: peptide ABC transporter permease [K15582]
* A6A11_08140: oligopeptide ABC transporter ATP-binding protein OppD [K15583]
* A6A11_08145: oligopeptide ABC transporter ATP-binding protein OppF [K10823]
* A6A11_00975: TetR family transcriptional regulator [K18136]
* A6A11_00980: efflux transporter periplasmic adaptor subunit [K03585]
* A6A11_00985: transporter [K18138]
* A6A11_07285: penicillin-binding protein [K05366; EC 2.4.99.28, 3.4.16.4]
* A6A11_02000: penicillin-binding protein 2 [K05515; EC 3.4.16.4]
* A6A11_06990: peptidoglycan synthase [K03587; EC 3.4.16.4]

Name of this pathway: beta-Lactam resistance - Bisgaardia hudsonensis
KEGG pathway bhud01501
Class: Human Diseases > Drug resistance: antimicrobial
